Organism: Tieghemostelium lacteum. Proteins placed by automatic annotation (unreviewed entries).

Sub-pathway: S-adenosylmethioninamine from S-adenosyl-L-methionine
Step 1 of 1: adenosylmethionine decarboxylase (EC 4.1.1.50). Genes: DLAC_05724 (A0A151ZGR5)
  S-adenosyl-L-methionine + H(+) = S-adenosyl 3-(methylsulfanyl)propylamine + CO2 [RHEA:15981]

Pathway: S-adenosylmethioninamine biosynthesis (amine and polyamine biosynthesis) in Tieghemostelium lacteum.
